DNA damage response > base excision repair (BER) > bifunctional DNA glycosylase/lyase (ROS1)
Triticum turgidum, MapMan bin assignment (PLAZA 5.0)

Identifier: 14.5.4
Parent bin: DNA damage response > base excision repair (BER)

Genes assigned to this bin (4):
TRITD1Bv1G157980, TRITD1Bv1G192150, TRITD5Av1G125490, TRITD5Bv1G103750
